Glycerolipid metabolism in unclassified Bacteroides (metagenomic species pangenome msp_0102)
Subsystem of Gut microbiome atlas model msp_0102, a genome-scale metabolic model of unclassified Bacteroides (metagenomic species pangenome msp_0102). It holds 12 reactions.
The model file names no subsystems; reactions are grouped by the subsystem or pathway that their identifiers have in BiGG, VMH, KEGG or MetaCyc, so a group may be only a fragment of its pathway.

1. Glycerol:NAD+ oxidoreductase (rxn00763), EC 1.1.1.1, 1.1.1.2, 1.1.1.21, 1.1.1.72
   NADH + H+ + D-Glyceraldehyde -> NAD + Glycerol  (cytosol)

2. ATP:glycerol 3-phosphotransferase (rxn00615), EC 2.7.1.30
   ATP + Glycerol -> ADP + Glycerol-3-phosphate  (cytosol)

3. acyl-CoA:sn-glycerol-3-phosphate 1-O-acyltransferase (rxn05901), EC 2.3.1.15
   Glycerol-3-phosphate + Acyl-CoA -> CoA + 1-Acyl-sn-glycerol 3-phosphate  (cytosol)

4. 1-acylglycerol-3-phosphate O-acyltransferase (rxn06140), EC 2.3.1.51
   1-Acyl-sn-glycerol 3-phosphate + Acyl-CoA -> CoA + 1,2-diacyl-sn-glycerol 3-phosphate  (cytosol)

5. Glycerol:NADP+ oxidoreductase (rxn00765), EC 1.1.1.1, 1.1.1.2, 1.1.1.21, 1.1.1.72
   NADPH + H+ + D-Glyceraldehyde -> NADP + Glycerol  (cytosol)

6. Glycerol-ester acylhydrolase (rxn00983), EC 3.1.1.23, 3.1.1.79
   H2O + Glyceride -> Carboxylic acid + H+ + Glycerol  (cytosol)

7. propane-1,3-diol:NAD+ 1-oxidoreductase (rxn02235), EC 1.1.1.202
   NADH + H+ + 3-Hydroxypropanal -> NAD + 1,3-Propanediol  (cytosol)

8. Phosphatidylglycerol:membrane-derived-oligosaccharide-D-glucose (rxn06850), EC 2.7.8.20
   Phosphatidylglycerol + Diglucosyl-diacylglycerol <-> 1,2-Diacyl-sn-glycerol + Glycerophosphoglycoglycerolipid  (cytosol)

9. ATP:1,2-diacylglycerol 3-phosphotransferase (rxn06139), EC 2.7.1.107
   ATP + 1,2-Diacyl-sn-glycerol -> ADP + 1,2-diacyl-sn-glycerol 3-phosphate  (cytosol)

10. UDPglucose:1,2-diacylglycerol 3-D-glucosyltransferase (rxn06219), EC 2.4.1.157
   UDP-glucose + 1,2-Diacyl-sn-glycerol <-> UDP + Glcbeta1->3acyl2Gro  (cytosol)

11. UDP-sulfoquinovose:diacylglycerol alpha-D-sulfoquinovosyltransferase (rxn07172), EC 2.4.1.-
   UDP-6-sulfoquinovose + 1,2-Diacyl-sn-glycerol <-> UDP + SQDG  (cytosol)

12. Digalactosyl-diacylglycerol galactohydrolase (rxn11609), EC 3.2.1.22
   H2O + DGDG -> Galactose + MGDG  (cytosol)